Organism: Pseudotabrizicola alkalilacus. Proteins placed by automatic annotation (unreviewed entries).

Sub-pathway: D-alanine from L-alanine
Step 1 of 1: alanine racemase (EC 5.1.1.1). Genes: alr (D1012_11555, A0A411Z2I5)
  L-alanine = D-alanine [RHEA:20249]

Pathway: D-alanine biosynthesis (amino-acid biosynthesis) in Pseudotabrizicola alkalilacus.
